Methane metabolism in unclassified Catabacter (metagenomic species pangenome msp_0613)
Subsystem of Gut microbiome atlas model msp_0613, a genome-scale metabolic model of unclassified Catabacter (metagenomic species pangenome msp_0613). It holds 7 reactions.
The model file names no subsystems; reactions are grouped by the subsystem or pathway that their identifiers have in BiGG, VMH, KEGG or MetaCyc, so a group may be only a fragment of its pathway.

reaction | equation | compartment | EC | gene rule | PMID
rxn00545: ATP:D-fructose-6-phosphate 1-phosphotransferase | ATP + D-fructose-6-phosphate → ADP + D-fructose-1,6-bisphosphate | cytosol | 2.7.1.11 | - | -
rxn00786: D-Fructose-1,6-bisphosphate D-glyceraldehyde-3-phosphate-lyase | D-fructose-1,6-bisphosphate ⇌ Glycerone-phosphate + Glyceraldehyde3-phosphate | cytosol | 4.1.2.13 | - | -
rxn04036: (R)-2-phospho-3-sulfolactate phosphohydrolase | H2O + (2R)-Phosphosulfolactate → Phosphate + H+ + (2R)-3-Sulfolactate | cytosol | 3.1.3.71 | - | -
rxn06299: Hydrogen:(acceptor) oxidoreductase | Coenzyme F420 + H2 → Reduced coenzyme F420 | cytosol | 1.12.98.1 | - | -
rxn07189: carbon-monoxide,water:ferredoxin oxidoreductase | H2O + CO + Oxidizedferredoxin ⇌ CO2 + 3 H+ + Reducedferredoxin | cytosol | 1.2.7.4 | - | -
rxn11858 | H2O + Acetyl-CoA + 2-Oxoadipate → CoA + H+ + (R)-(homo)2citrate | cytosol | 4.1.3.- | - | -
rxn11859 | H2O + Acetyl-CoA + 2-Oxopimelate → CoA + H+ + (R)-(homo)3citrate | cytosol | 4.1.3.- | - | -